Organism: Pediococcus stilesii. Proteins placed by automatic annotation (unreviewed entries).

Sub-pathway: acetyl-CoA from acetate
Step 1 of 2: acetate kinase (EC 2.7.2.1). Genes: ackA (IV81_GL001774, A0A0R2L349), ackA (IV81_GL000826, A0A0R2L761)
  acetate + ATP = acetyl phosphate + ADP [RHEA:11352]

Pathway: acetyl-CoA biosynthesis (metabolic intermediate biosynthesis) in Pediococcus stilesii.
